Desvenlafaxine SNRI - Serotonin reuptake Inhibition Action Pathway (SMP0126423)

Organism: Homo sapiens
Category: Metabolite Pathway / Drug Action

Reactions among these elements
1. L-Tryptophan + Tetrahydrobiopterin + Oxygen => 5-Hydroxy-L-tryptophan + 4a-Hydroxytetrahydrobiopterin; catalysed by Tryptophan 5-hydroxylase 1 (TPH1)
2. 5-Hydroxy-L-tryptophan => Serotonin + Carbon dioxide; catalysed by Aromatic-L-amino-acid decarboxylase (DDC)

Proteins
5-hydroxytryptamine receptor 2A (HTR2A, P28223); 5-hydroxytryptamine receptor 2B (HTR2B, P41595); 5-hydroxytryptamine receptor 2C (HTR2C, P28335); Sodium-dependent serotonin transporter (SLC6A4, P31645); Synaptic vesicular amine transporter (SLC18A2, Q05940); Multidrug resistance protein 1 (ABCB1, P08183); Solute carrier organic anion transporter family member 1B1 (SLCO1B1, Q9Y6L6); Tryptophan 5-hydroxylase 1 (TPH1, P17752); Aromatic-L-amino-acid decarboxylase (DDC, P20711); Cytochrome P450 2D6 (CYP2D6, P10635)

Compounds and other labels in the diagram
4a-Hydroxytetrahydrobiopterin; 5-Hydroxy-L-tryptophan; Activation; Carbon dioxide; Desvenlafaxine; L-Tryptophan; Liver; Oxygen; Pyridoxal 5'-phosphate; Serotonin; Sodium; Tetrahydrobiopterin; Venlafaxine

Description
The exact mechanism of action of venlafaxine in the treatment of various psychiatric conditions has not been fully elucidated; however, it is understood that venlafaxine and its active metabolite O-desmethylvenlafaxine (ODV) potently and selectively inhibits the reuptake of both serotonin and norepinephrine at the presynaptic terminal. This results in increased levels of neurotransmitters available at the synapse that can stimulate postsynaptic receptors. It is suggested that venlafaxine has a 30-fold selectivity for serotonin compared to norepinephrine: venlafaxine initially inhibits serotonin reuptake at low doses, and with higher doses, it inhibits norepinephrine reuptake in addition to serotonin. Venlafaxine and ODV are also weak inhibitors of dopamine reuptake.

References
PMID 29126136, PMID 30521250, PMID 2377472, PMID 7986090, PMID 15489334, PMID 2590185, PMID 1612608, PMID 1540578, PMID 2574001, PMID 15768052, PMID 21289075, PMID 8095030, PMID 8245983, PMID 7905859, PMID 8452685, PMID 7681602, PMID 7684072, PMID 15618713